Ubiquinone biosynthesis in Pangasianodon hypophthalmus

Class: Cofactor biosynthesis. Proteins placed by automatic annotation (unreviewed entries).

Member: 2-methoxy-6-polyprenyl-1,4-benzoquinol methylase (EC 2.1.1.201). Genes: COQ5 (PHYPO_G00143480, A0A5N5KEH1)
  a 2-methoxy-6-(all-trans-polyprenyl)benzene-1,4-diol + S-adenosyl-L-methionine = a 5-methoxy-2-methyl-3-(all-trans-polyprenyl)benzene-1,4-diol + S-adenosyl-L-homocysteine + H(+) [RHEA:28286]
Member: 3-demethylubiquinol 3-O-methyltransferase (EC 2.1.1.64); polyprenyldihydroxybenzoate methyltransferase (EC 2.1.1.114). Genes: COQ3 (PHYPO_G00118580, A0A5N5KZB8)
  a 3-demethylubiquinol + S-adenosyl-L-methionine = a ubiquinol + S-adenosyl-L-homocysteine + H(+) [RHEA:44380]
  a 3-demethylubiquinone + S-adenosyl-L-methionine = a ubiquinone + S-adenosyl-L-homocysteine [RHEA:81215]
  a 3,4-dihydroxy-5-(all-trans-polyprenyl)benzoate + S-adenosyl-L-methionine = a 4-hydroxy-3-methoxy-5-(all-trans-polyprenyl)benzoate + S-adenosyl-L-homocysteine + H(+) [RHEA:44452]
Member: 4-hydroxybenzoate polyprenyltransferase (EC 2.5.1.39). Genes: COQ2 (PHYPO_G00141090, A0A5N5KDW3)
  an all-trans-polyprenyl diphosphate + 4-hydroxybenzoate = a 4-hydroxy-3-(all-trans-polyprenyl)benzoate + diphosphate [RHEA:44504]
  all-trans-decaprenyl diphosphate + 4-hydroxybenzoate = 4-hydroxy-3-(all-trans-decaprenyl)benzoate + diphosphate [RHEA:44564]
  all-trans-nonaprenyl diphosphate + 4-hydroxybenzoate = 4-hydroxy-3-(all-trans-nonaprenyl)benzoate + diphosphate [RHEA:17709]
Member: 4-hydroxybenzoate polyprenyltransferase (EC 2.5.1.39). Genes: PHYPO_G00235360 (A0A5N5NN05)
  all-trans-decaprenyl diphosphate + 4-hydroxybenzoate = 4-hydroxy-3-(all-trans-decaprenyl)benzoate + diphosphate [RHEA:44564]
  menadiol + (2E,6E,10E)-geranylgeranyl diphosphate = menaquinol-4 + diphosphate [RHEA:74083]
Member: 3-demethoxyubiquinol 3-hydroxylase (EC 1.14.99.60). Genes: COQ7 (PHYPO_G00109380, A0A5N5PZW5)
  a 5-methoxy-2-methyl-3-(all-trans-polyprenyl)benzene-1,4-diol + AH2 + O2 = a 3-demethylubiquinol + A + H2O [RHEA:50908]
Member: 4-hydroxy-3-methoxy-5-polyprenylbenzoate decarboxylase (EC 4.1.1.130). Genes: COQ4 (PHYPO_G00158700, A0A5N5JW35)
  a 4-hydroxy-3-methoxy-5-(all-trans-polyprenyl)benzoate + H(+) = a 2-methoxy-6-(all-trans-polyprenyl)phenol + CO2 [RHEA:81179]
Member: 4-hydroxy-3-polyprenylbenzoate 5-hydroxylase (EC 1.14.15.45); 2-methoxy-6-polyprenylphenol 4-hydroxylase (EC 1.14.15.46). Genes: COQ6 (PHYPO_G00016490, A0A5N5N4K4)
  a 4-hydroxy-3-(all-trans-polyprenyl)benzoate + 2 reduced [2Fe-2S]-[ferredoxin] + O2 + 2 H(+) = a 3,4-dihydroxy-5-(all-trans-polyprenyl)benzoate + 2 oxidized [2Fe-2S]-[ferredoxin] + H2O [RHEA:81195]
  a 2-methoxy-6-(all-trans-polyprenyl)phenol + 2 reduced [2Fe-2S]-[ferredoxin] + O2 + 2 H(+) = a 2-methoxy-6-(all-trans-polyprenyl)benzene-1,4-diol + 2 oxidized [2Fe-2S]-[ferredoxin] + H2O [RHEA:81183]
Other members. Genes: PHYPO_G00187600 (A0A5N5JQB6), PHYPO_G00226280 (A0A5N5NWY4)
